Calcium signaling pathway - Zootoca vivipara (common lizard)
KEGG pathway zvi04020
Organism: Zootoca vivipara (common lizard) (Eukaryotes > Animals > Reptiles > Squamata)
Projected from a reference pathway through KEGG orthologs, so not all of it need apply to this organism.
Class: Environmental Information Processing > Signal transduction

Ca2+ that enters the cell from the outside is a principal source of signal Ca2+. Entry of Ca2+ is driven by the presence of a large electrochemical gradient across the plasma membrane. Cells use this external source of signal Ca2+ by activating various entry channels with widely different properties. The voltage-operated channels (VOCs) are found in excitable cells and generate the rapid Ca2+ fluxes that control fast cellular processes. There are many other Ca2+-entry channels, such as the receptor-operated channels (ROCs), for example the NMDA (N-methyl-D-aspartate) receptors (NMDARs) that respond to glutamate. There also are second-messenger-operated channels (SMOCs) and store-operated channels (SOCs). The other principal source of Ca2+ for signalling is the internal stores that are located primarily in the endoplasmic/sarcoplasmic reticulum (ER/SR), in which inositol-1,4,5-trisphosphate receptors (IP3Rs) or ryanodine receptors (RYRs) regulate the release of Ca2+. The principal activator of these channels is Ca2+ itself and this process of Ca2+-induced Ca2+ release is central to the mechanism of Ca2+ signalling. Various second messengers or modulators also control the release of Ca2+. IP3, which is generated by pathways using different isoforms of phospholipase C (PLCbeta, delta, epsilon, gamma and zeta), regulates the IP3Rs. Cyclic ADP-ribose (cADPR) releases Ca2+ via RYRs. Nicotinic acid adenine dinucleotide phosphate (NAADP) may activate a distinct Ca2+ release mechanism on separate acidic Ca2+ stores. Ca2+ release via the NAADP-sensitive mechanism may also feedback onto either RYRs or IP3Rs. cADPR and NAADP are generated by CD38. This enzyme might be sensitive to the cellular metabolism, as ATP and NADH inhibit it. The influx of Ca2+ from the environment or release from internal stores causes a very rapid and dramatic increase in cytoplasmic calcium concentration, which has been widely exploited for signal transduction. Some proteins, such as troponin C (TnC) involved in muscle contraction, directly bind to and sense Ca2+. However, in other cases Ca2+ is sensed through intermediate calcium sensors such as calmodulin (CALM).

[Interactions and regulation (reference wiring, genes placed by orthology)]
* SLC8A1 group (SLC8A1, SLC8A3, SLC8A2, 118076375 [SLC8A]) is linked to Sodium cation and Calcium cation (relation type not given).
* Calcium cation is linked to PLCD4/PLCD1/PLCD3 and MCU (relation type not given).
* PLCD4/PLCD1/PLCD3 is linked to ITPR1/ITPR2/ITPR3 via D-myo-Inositol 1,4,5-trisphosphate.
* PLCD4/PLCD1/PLCD3 is linked to PRKCA/PRKCB/PRKCG via Diacylglycerol.
* ITPR1/ITPR2/ITPR3 is linked to Calcium cation (relation type not given).
* PRKCA/PRKCB/PRKCG is linked to Calcium cation (relation type not given).
* CHRM1 group (CHRM1, CHRM3, CHRM5, ADRB1, ADRB2, ADRB3, DRD1, HRH2, HTR4, HTR5A, HTR6, HTR7, ADORA2A, ADORA2B, DRD5, 118094558 [HRH2], 118083014 [HTR5], 118077549 [HTR7], 118096469 [DRD5], 118096970 [DRD5]) activates GNAS/GNAL.
* GNAS/GNAL activates ADCY1 group (ADCY1, ADCY2, ADCY3, ADCY4, ADCY7, ADCY8, ADCY9).
* ADCY1 group is linked to PRKACA/PRKACB via 3',5'-Cyclic AMP.
* PRKACA/PRKACB inhibits PLN by phosphorylation.
* PLN inhibits ATP2A2/ATP2A1/ATP2A3.
* ATP2A2/ATP2A1/ATP2A3 is linked to Calcium cation (relation type not given).
* ATP2B3 group (ATP2B3, ATP2B2, ATP2B4, ATP2B1, 118095662 [ATP2B], 118096559 [ATP2B]) is linked to Calcium cation (relation type not given).
* STIM1/STIM2 activates ORAI1/ORAI2.
* ORAI1/ORAI2 is linked to Calcium cation (relation type not given).
* SLN inhibits ATP2A2/ATP2A1/ATP2A3.
* The complex of VDAC1/VDAC2/VDAC3 + PPIF + SLC25A31 group (SLC25A31, SLC25A4, SLC25A5, SLC25A6) is linked to Calcium cation (relation type not given).
* TNNC1/TNNC2 is linked to Calcium cation (relation type not given).
* CACNA1C group (CACNA1C, CACNA1D, CACNA1F, CACNA1S) is linked to Calcium cation (relation type not given).
* CACNA1C group activates RYR1/RYR2/RYR3.
* RYR1/RYR2/RYR3 is linked to Calcium cation (relation type not given).
* CACNA1A/CACNA1B/CACNA1E is linked to Calcium cation (relation type not given).
* CACNA1G/CACNA1H/CACNA1I is linked to Calcium cation (relation type not given).
* CHRNA7 group (CHRNA7, GRIN1, GRIN2A, GRIN2B, GRIN2C, GRIN2D, GRIN3A, GRIN3B, P2RX1, P2RX2, P2RX3, P2RX4, P2RX5, P2RX6, P2RX7, 118075945 [CHRNA7], 118097814 [CHRNA7], 118077759 [GRIN3A]) is linked to Calcium cation (relation type not given).
* HRC binds TRDN.
* HRC binds ATP2A2/ATP2A1/ATP2A3.
* PHKG2 group (PHKG2, PHKG1, PHKA2, PHKB, 118083808 [PHKA_B]) binds CALM1 group (CALM1, CALM2, CALM3, CALML6, CALML4, 118076518 [CALM], 118077433 [CALM], 118091433 [CALM]).
* CALM1 group activates MYLK3 group (MYLK3, MYLK2, MYLK4, MYLK), PDE1B group (PDE1B, PDE1C, PDE1A, 118082597 [PDE1]) and ADCY1/ADCY3/ADCY8.
* CALM1 group is linked to Calcium cation (relation type not given).
* CALM1 group binds NOS1/NOS2/NOS3.
* PPP3CA group (PPP3CA, PPP3CB, PPP3CC, PPP3R1, 118077690 [PPP3R]) binds CALM1 group.
* PPP3CA group activates NFATC1 group (NFATC1, NFATC2, NFATC3, NFATC4) and TFEB by dephosphorylation.
* CAMK1 group (CAMK1, CAMK1G, CAMK1D, CAMK2A, CAMK2D, CAMK2G, CAMK2B, CAMK4, 118086017 [CAMK4]) binds CALM1 group.
* EGF group (EGF, TGFA, PDGFA, PDGFB, PDGFC, PDGFD, FGF1, FGF2, FGF10, FGF18, FGF20, FGF5, FGF16, FGF3, FGF9, FGF22, FGF4, FGF7, FGF8, FGF6, FGF19, FGF21, FGF23, VEGFA, VEGFB, VEGFC, VEGFD, NGF, HGF, MST1, GDNF) activates EGFR group (EGFR, ERBB2, ERBB3, ERBB4, PDGFRA, PDGFRB, FGFR1, FGFR2, FGFR3, FGFR4, FLT1, FLT4, KDR, NTRK1, NTRK2, NTRK3, MET, MST1R, RET, 118078263 [FGFR3], 118084151 [FLT1]).
* EGFR group activates PLCG1/PLCG2/118089856 [PLCG1].
* PLCG1/PLCG2/118089856 [PLCG1] is linked to ITPR1/ITPR2/ITPR3 via D-myo-Inositol 1,4,5-trisphosphate.
* PLCG1/PLCG2/118089856 [PLCG1] is linked to PRKCA/PRKCB/PRKCG via Diacylglycerol.
* BDKRB2 group (BDKRB2, CHRM1, CHRM2, CHRM3, ADRA1A, ADRA1D, HRH1, HTR2B, AGTR1, GRPR, CCKAR, CCKBR, CXCR4, EDNRA, EDNRB, NTSR1, TACR1, TACR2, TACR3, AVPR1A, AVPR1B, OXTR, PTGER1, PTGER3, PTGFR, TBXA2R, PTAFR, TRHR, LTB4R, CYSLTR1, GRM1, GRM5, 118076877 [F2R], 118076879 [F2R], 118076922 [F2R], 118076993 [F2R], 118083921 [HTR2], 118086354 [HTR2], 118084367 [EDNRB], 118086789 [TRHR], 118089337 [TRHR]) activates 118077036 [GNAQ] group (118077036 [GNAQ], 118086473 [GNA11], 118077035 [GNA14], 118087285 [GNA15]).
* 118077036 [GNAQ] group activates PLCB3 group (PLCB3, PLCB4, PLCB1, PLCB2).
* PLCB3 group is linked to ITPR1/ITPR2/ITPR3 via D-myo-Inositol 1,4,5-trisphosphate.
* PLCB3 group is linked to PRKCA/PRKCB/PRKCG via Diacylglycerol.
* 118095717 [TRAV] activates PLCG1/PLCG2/118089856 [PLCG1].
* PLCE1 is linked to ITPR1/ITPR2/ITPR3 via D-myo-Inositol 1,4,5-trisphosphate.
* PLCE1 is linked to PRKCA/PRKCB/PRKCG via Diacylglycerol.
* PLCE1 is linked to 3',5'-Cyclic AMP (relation type not given).
* PLCZ1/118091191 [PLCZ] is linked to ITPR1/ITPR2/ITPR3 via D-myo-Inositol 1,4,5-trisphosphate.
* PLCZ1/118091191 [PLCZ] is linked to PRKCA/PRKCB/PRKCG via Diacylglycerol.
* CASQ1/CASQ2 binds the complex of TRDN + ASPH/118078745 [ASPH]/118078746 [ASPH] + RYR1/RYR2/RYR3.
* PTK2B is linked to Calcium cation (relation type not given).
* HYKK is linked to RYR1/RYR2/RYR3 via Cyclic ADP-ribose.
* HYKK is linked to ATP and NADH (relation type not given).
* HYKK is linked to TPCN1/TPCN2 via Nicotinic acid adenine dinucleotide phosphate.
* TPCN1/TPCN2 is linked to Calcium cation (relation type not given).
* SPHK1/SPHK2 is linked to Sphingosine 1-phosphate (relation type not given).
* 1-Phosphatidyl-1D-myo-inositol 3,5-bisphosphate is linked to TPCN1/TPCN2 and MCOLN1/MCOLN2/MCOLN3 (relation type not given).
* MCOLN1/MCOLN2/MCOLN3 is linked to Calcium cation (relation type not given).
* ITPKB group (ITPKB, ITPKA, ITPKC, 118075739 [ITPK]) is linked to Calcium cation (relation type not given).

[Genes]
* ATP2B3 (118075200): plasma membrane calcium-transporting ATPase 3 isoform X1 [K05850; EC 7.2.2.10]
* CASQ2 (118075379): calsequestrin-2 [K23445]
* ATP2A2 (118075566): sarcoplasmic/endoplasmic reticulum calcium ATPase 2 isoform X1 [K05853; EC 7.2.2.10]
* ORAI1 (118075638): calcium release-activated calcium channel protein 1 isoform X1 [K16056]
* PLCB3 (118075670): 1-phosphatidylinositol 4,5-bisphosphate phosphodiesterase beta-3 isoform X1 [K05858; EC 3.1.4.11]
* P2RX7 (118075713): P2X purinoceptor 7 isoform X1 [K05220]
* P2RX4 (118075714): P2X purinoceptor 4 [K05218]
* 118075739: inositol-trisphosphate 3-kinase B-like isoform X1 [K00911; EC 2.7.1.127]
* TPCN1 (118075798): two pore calcium channel protein 1 isoform X1 [K16896]
* CASQ1 (118075881): calsequestrin-1 [K23468]
* ADORA2A (118075928): adenosine receptor A2a [K04266]
* 118075945: neuronal acetylcholine receptor subunit alpha-7-like [K04809]
* NOS1 (118075983): nitric oxide synthase, brain isoform X1 [K13240; EC 1.14.13.39]
* CHRM1 (118076046): muscarinic acetylcholine receptor M1 [K04129]
* P2RX6 (118076180): P2X purinoceptor 6 [K05221]
* P2RX2 (118076186): P2X purinoceptor 2 [K05216]
* VEGFB (118076311): vascular endothelial growth factor B [K16858]
* 118076375: sodium/calcium exchanger 1-like [K05849]
* 118076518: calmodulin-1 [K02183]
* NTRK2 (118076712): BDNF/NT-3 growth factors receptor isoform X1 [K04360; EC 2.7.10.1]
* 118076877: proteinase-activated receptor 1-like [K03914]
* 118076879: proteinase-activated receptor 1-like [K03914]
* 118076922: proteinase-activated receptor 1-like [K03914]
* 118076993: proteinase-activated receptor 1-like [K03914]
* CAMK4 (118077001): calcium/calmodulin-dependent protein kinase type IV [K05869; EC 2.7.11.17]
* 118077035: guanine nucleotide-binding protein subunit alpha-14 [K04636]
* 118077036: guanine nucleotide-binding protein G(q) subunit alpha isoform X1 [K04634]
* FGF10 (118077090): fibroblast growth factor 10 [K04358]
* GDNF (118077295): glial cell line-derived neurotrophic factor isoform X1 [K05452]
* 118077433: troponin C, skeletal muscle-like [K02183]
* 118077549: 5-hydroxytryptamine receptor 7-like [K04163]
* ADCY2 (118077623): adenylate cyclase type 2 isoform X1 [K08042; EC 4.6.1.1]
* PDE1B (118077636): calcium/calmodulin-dependent 3',5'-cyclic nucleotide phosphodiesterase 1B isoform X1 [K13755; EC 3.1.4.17]
* EGFR (118077665): epidermal growth factor receptor isoform X1 [K04361; EC 2.7.10.1]
* ADCY1 (118077681): adenylate cyclase type 1 [K08041; EC 4.6.1.1]
* 118077690: serine/threonine-protein phosphatase 2B regulatory subunit [K06268]
* 118077759: glutamate receptor ionotropic, NMDA 3A-like [K05213]
* PLN (118078145): cardiac phospholamban [K05852]
* CALM1 (118078175): calmodulin-1 isoform X1 [K02183]
* 118078263: vascular endothelial growth factor receptor 2-like [K05094; EC 2.7.10.1]
* CYSLTR1 (118078279): cysteinyl leukotriene receptor 1 [K04322]
* ADCY4 (118078718): adenylate cyclase type 4 isoform X1 [K08044; EC 4.6.1.1]
* NFATC4 (118078720): nuclear factor of activated T-cells, cytoplasmic 4 [K17334]
* LTB4R (118078725): leukotriene B4 receptor 1 isoform X1 [K04297]
* 118078745: aspartyl\/asparaginyl beta-hydroxylase-like [K00476; EC 1.14.11.16]
* 118078746: aspartyl\/asparaginyl beta-hydroxylase-like [K00476; EC 1.14.11.16]
* ADRA1D (118079070): alpha-1D adrenergic receptor [K04137]
* CHRNA7 (118079120): neuronal acetylcholine receptor subunit alpha-7 [K04809]
* ERBB3 (118079615): receptor tyrosine-protein kinase erbB-3 [K05084; EC 2.7.10.1]
* PRKCA (118079639): protein kinase C alpha type isoform X1 [K02677; EC 2.7.11.13]
* CACNA1G (118079785): voltage-dependent T-type calcium channel subunit alpha-1G isoform X1 [K04854]
* GRIN2C (118079802): glutamate receptor ionotropic, NMDA 2C [K05211]
* SPHK1 (118079862): sphingosine kinase 1 [K04718; EC 2.7.1.91]
* PTGER1 (118079974): prostaglandin E2 receptor EP1 subtype [K04258]
* PRKACA (118079980): cAMP-dependent protein kinase catalytic subunit alpha isoform X1 [K04345; EC 2.7.11.11]
* CACNA1A (118079990): voltage-dependent P/Q-type calcium channel subunit alpha-1A isoform X1 [K04344]
* CAMK1 (118080072): calcium/calmodulin-dependent protein kinase type 1 [K08794; EC 2.7.11.17]
* HTR4 (118080272): 5-hydroxytryptamine receptor 4 isoform X1 [K04160]
* ADRB2 (118080289): beta-2 adrenergic receptor [K04142]
* FGF1 (118080327): fibroblast growth factor 1 [K18496]
* VDAC1 (118080354): voltage-dependent anion-selective channel protein 1 isoform X1 [K05862]
* FLT4 (118080415): vascular endothelial growth factor receptor 3 [K05097; EC 2.7.10.1]
* PDGFRB (118080419): platelet-derived growth factor receptor beta [K05089; EC 2.7.10.1]
* CAMK2A (118080422): calcium/calmodulin-dependent protein kinase type II subunit alpha isoform X1 [K04515; EC 2.7.11.17]
* HRH2 (118080484): histamine H2 receptor [K04150]
* FGFR4 (118080501): fibroblast growth factor receptor 4 isoform X1 [K05095; EC 2.7.10.1]
* MST1R (118080562): macrophage-stimulating protein receptor isoform X1 [K05100; EC 2.7.10.1]
* MST1 (118080577): hepatocyte growth factor-like protein isoform X1 [K23441]
* TNNC1 (118080624): troponin C, slow skeletal and cardiac muscles [K05865]
* ATP2B2 (118080658): plasma membrane calcium-transporting ATPase 2 isoform X1 [K05850; EC 7.2.2.10]
* HRH1 (118080661): histamine H1 receptor [K04149]
* CACNA1D (118080704): voltage-dependent L-type calcium channel subunit alpha-1D [K04851]
* OXTR (118080796): oxytocin receptor [K04229]
* ITPR1 (118080803): inositol 1,4,5-trisphosphate receptor type 1 isoform X1 [K04958]
* BDKRB2 (118080804): B2 bradykinin receptor-like [K03916]
* DRD1 (118081520): D(1A) dopamine receptor [K04144]
* VEGFA (118081774): vascular endothelial growth factor A isoform X1 [K05448]
* CHRM3 (118081851): muscarinic acetylcholine receptor M3 [K04131]
* RYR2 (118081853): ryanodine receptor 2 [K04962]
* PLN (118082162): cardiac phospholamban [K05852]
* TRDN (118082184): triadin isoform X1 [K23449]
* PLCB4 (118082496): 1-phosphatidylinositol 4,5-bisphosphate phosphodiesterase beta-4 isoform X1 [K05858; EC 3.1.4.11]
* PLCB1 (118082497): 1-phosphatidylinositol 4,5-bisphosphate phosphodiesterase beta-1 isoform X1 [K05858; EC 3.1.4.11]
* FGF18 (118082516): LOW QUALITY PROTEIN: fibroblast growth factor 18 [K04358]
* PPP3R1 (118082582): calcineurin subunit B type 1 isoform X1 [K06268]
* 118082597: uncharacterized protein LOC118082597 isoform X1 [K13755; EC 3.1.4.17]
* GRM1 (118082832): metabotropic glutamate receptor 1 isoform X1 [K04603]
* CHRM5 (118082895): muscarinic acetylcholine receptor M5 [K04133]
* RYR3 (118082931): ryanodine receptor 3 [K04963]
* PTK2B (118082945): protein-tyrosine kinase 2-beta [K05871; EC 2.7.10.2]
* ADCY3 (118082958): adenylate cyclase type 3 [K08043; EC 4.6.1.1]
* 118083014: 5-hydroxytryptamine receptor 5B-like [K04161]
* SLC8A1 (118083025): sodium/calcium exchanger 1 isoform X1 [K05849]
* PLCB2 (118083058): 1-phosphatidylinositol 4,5-bisphosphate phosphodiesterase beta-2 isoform X1 [K05858; EC 3.1.4.11]
* CALM2 (118083088): calmodulin-2 [K02183]
* ITPKB (118083231): inositol-trisphosphate 3-kinase B [K00911; EC 2.7.1.127]
* PDGFC (118083339): platelet-derived growth factor C [K05450]
* ITPKA (118083395): inositol-trisphosphate 3-kinase A [K00911; EC 2.7.1.127]
* VEGFC (118083408): vascular endothelial growth factor C isoform X1 [K05449]
* TACR3 (118083506): neuromedin-K receptor [K04224]
* FGF2 (118083517): fibroblast growth factor 2 [K18497]
* DRD5 (118083531): LOW QUALITY PROTEIN: D(1B) dopamine receptor [K05840]
* PDGFRA (118083576): platelet-derived growth factor receptor alpha isoform X1 [K04363; EC 2.7.10.1]
* STIM2 (118083589): stromal interaction molecule 2 isoform X1 [K18196]
* PPP3CA (118083590): serine/threonine-protein phosphatase 2B catalytic subunit alpha isoform isoform X1 [K04348; EC 3.1.3.16]
* EDNRA (118083694): endothelin-1 receptor [K04197]
* EGF (118083713): pro-epidermal growth factor [K04357]
* SLC25A31 (118083716): ADP/ATP translocase 4 [K05863]
* KDR (118083754): vascular endothelial growth factor receptor 2 [K05098; EC 2.7.10.1]
* 118083808: phosphorylase kinase alpha/beta subunit [K07190]
* CACNA1B (118083834): voltage-dependent N-type calcium channel subunit alpha-1B isoform X1 [K04849]
* 118083921: 5-hydroxytryptamine receptor 2A-like [K04157]
* SLC25A4 (118083926): ADP/ATP translocase 1 [K05863]
* CAMK2D (118083949): calcium/calmodulin-dependent protein kinase type II subunit delta isoform X1 [K04515; EC 2.7.11.17]
* HYKK (118084020): ADP-ribosyl cyclase/cyclic ADP-ribose hydrolase 1 isoform X1 [K01242; EC 3.2.2.6, 2.4.99.20]
* FGF20 (118084069): fibroblast growth factor 20 [K04358]
* SLC8A3 (118084088): sodium/calcium exchanger 3 isoform X1 [K05849]
* FGF5 (118084130): fibroblast growth factor 5 [K04358]
* 118084151: vascular endothelial growth factor receptor kdr-like isoform X1 [K05096; EC 2.7.10.1]
* FGF16 (118084180): fibroblast growth factor 16 isoform X1 [K04358]
* SLC25A5 (118084360): ADP/ATP translocase 2 [K05863]
* 118084367: endothelin receptor type B-like [K04198]
* CCKAR (118084478): cholecystokinin receptor type A isoform X1 [K04194]
* FLT1 (118084634): vascular endothelial growth factor receptor 1 isoform X1 [K05096; EC 2.7.10.1]
* SLC25A6 (118084911): ADP/ATP translocase 3 [K05863]
* CCKBR (118085048): gastrin/cholecystokinin type B receptor [K04195]
* FGF3 (118085080): fibroblast growth factor 3 [K04358]
* SLN (118085173): sarcolipin [K22642]
* PDGFD (118085232): platelet-derived growth factor D [K05450]
* VEGFD (118085281): vascular endothelial growth factor D [K05449]
* GRPR (118085284): gastrin-releasing peptide receptor [K04169]
* EDNRB (118085463): endothelin receptor type B [K04198]
* GRM5 (118085495): metabotropic glutamate receptor 5 [K04604]
* STIM1 (118085578): stromal interaction molecule 1 isoform X1 [K16059]
* PHKA2 (118085675): phosphorylase b kinase regulatory subunit alpha, liver isoform isoform X1 [K07190]
* FGF9 (118085775): fibroblast growth factor 9 [K04358]
* PTAFR (118085868): platelet-activating factor receptor [K04279]
* FGF19 (118085950): fibroblast growth factor 19 [K22603]
* TPCN2 (118085963): LOW QUALITY PROTEIN: two pore calcium channel protein 2 [K14077]
* VDAC3 (118085968): voltage-dependent anion-selective channel protein 3 [K15041]
* ADCY7 (118085993): adenylate cyclase type 7 isoform X1 [K08047; EC 4.6.1.1]
* TBXA2R (118086010): thromboxane A2 receptor [K04264]
* 118086017: calcium\/calmodulin-dependent protein kinase type IV-like [K05869; EC 2.7.11.17]
* PHKB (118086090): phosphorylase b kinase regulatory subunit beta isoform X1 [K07190]
* GRIN3B (118086099): glutamate receptor ionotropic, NMDA 3B [K05214]
* 118086354: adenosine receptor A2b-like [K04157]
* NFATC3 (118086362): nuclear factor of activated T-cells, cytoplasmic 3 [K17333]
* 118086473: guanine nucleotide-binding protein subunit alpha-11 [K04635]
* GRIN1 (118086525): glutamate receptor ionotropic, NMDA 1 [K05208]
* MYLK3 (118086713): myosin light chain kinase 3 isoform X1 [K00907; EC 2.7.11.18]
* 118086789: thyrotropin-releasing hormone receptor-like [K04282]
* TACR1 (118086868): substance-P receptor [K04222]
* RYR1 (118086895): LOW QUALITY PROTEIN: ryanodine receptor 1 [K04961]
* CALM3 (118087100): calmodulin-3 [K02183]
* CALML6 (118087202): calmodulin-like protein 6 [K02183]
* SLC8A2 (118087205): sodium/calcium exchanger 2 [K05849]
* 118087285: guanine nucleotide-binding protein subunit alpha-15 [K04637]
* TGFA (118087372): protransforming growth factor alpha isoform X1 [K08774]
* ITPKC (118087544): inositol-trisphosphate 3-kinase C isoform X1 [K00911; EC 2.7.1.127]
* FGF22 (118087771): fibroblast growth factor 22 [K04358]
* PLCG2 (118087873): 1-phosphatidylinositol 4,5-bisphosphate phosphodiesterase gamma-2 isoform X1 [K05859; EC 3.1.4.11]
* HTR6 (118087991): 5-hydroxytryptamine receptor 6 [K04162]
* ATP2B4 (118088146): plasma membrane calcium-transporting ATPase 4 isoform X1 [K05850; EC 7.2.2.10]
* FGF4 (118088152): fibroblast growth factor 4 [K04358]
* TFEB (118088232): transcription factor EB [K15590]
* PRKACB (118088233): cAMP-dependent protein kinase catalytic subunit beta isoform X1 [K04345; EC 2.7.11.11]
* NFATC2 (118088305): nuclear factor of activated T-cells, cytoplasmic 2 isoform X1 [K17332]
* CACNA1S (118088554): voltage-dependent L-type calcium channel subunit alpha-1S isoform X1 [K04857]
* PTGER3 (118088582): prostaglandin E2 receptor EP3 subtype [K04260]
* CAMK1G (118088703): calcium/calmodulin-dependent protein kinase type 1G [K08794; EC 2.7.11.17]
* CACNA1E (118088787): voltage-dependent R-type calcium channel subunit alpha-1E [K04852]
* MYLK2 (118088799): myosin light chain kinase 2, skeletal/cardiac muscle [K00907; EC 2.7.11.18]
* TNNC2 (118088804): troponin C, skeletal muscle isoform X1 [K12042]
* PLCG1 (118088856): 1-phosphatidylinositol 4,5-bisphosphate phosphodiesterase gamma-1 isoform X1 [K01116; EC 3.1.4.11]
* MCOLN2 (118088921): mucolipin-2 isoform X1 [K04993]
* GNAS (118089017): guanine nucleotide-binding protein G(s) subunit alpha isoform X1 [K04632]
* MCOLN3 (118089025): mucolipin-3 isoform X1 [K04994]
* NGF (118089037): beta-nerve growth factor [K02582]
* AVPR1B (118089198): vasopressin V1b receptor [K04227]
* 118089337: thyrotropin-releasing hormone receptor-like [K04282]
* ITPR3 (118089408): inositol 1,4,5-trisphosphate receptor type 3 isoform X1 [K04960]
* NTSR1 (118089431): neurotensin receptor type 1 [K04211]
* PTGFR (118089467): prostaglandin F2-alpha receptor [K04262]
* GNAL (118089792): guanine nucleotide-binding protein G(olf) subunit alpha isoform X1 [K04633]
* 118089856: 1-phosphatidylinositol 4,5-bisphosphate phosphodiesterase gamma-1-like isoform X1 [K01116; EC 3.1.4.11]
* P2RX3 (118089891): P2X purinoceptor 3 [K05217]
* ADCY8 (118089989): LOW QUALITY PROTEIN: adenylate cyclase type 8 [K08048; EC 4.6.1.1]
* MYLK4 (118090072): myosin light chain kinase 3-like [K00907; EC 2.7.11.18]
* TRHR (118090213): thyrotropin-releasing hormone receptor [K04282]
* ASPH (118090397): aspartyl/asparaginyl beta-hydroxylase [K00476; EC 1.14.11.16]
* NFATC1 (118090569): nuclear factor of activated T-cells, cytoplasmic 1 isoform X1 [K04446]
* ATP2B1 (118090657): plasma membrane calcium-transporting ATPase 1 isoform X1 [K05850; EC 7.2.2.10]
* MET (118090716): hepatocyte growth factor receptor [K05099; EC 2.7.10.1]
* CACNA1C (118090932): voltage-dependent L-type calcium channel subunit alpha-1C isoform X1 [K04850]
* PDGFB (118090974): platelet-derived growth factor subunit B isoform X1 [K17386]
* ITPR2 (118091007): inositol 1,4,5-trisphosphate receptor type 2 isoform X1 [K04959]
* PLCD4 (118091011): 1-phosphatidylinositol 4,5-bisphosphate phosphodiesterase delta-4 isoform X1 [K05857; EC 3.1.4.11]
* GRIN2B (118091045): glutamate receptor ionotropic, NMDA 2B [K05210]
* CAMK1D (118091060): calcium/calmodulin-dependent protein kinase type 1D [K08794; EC 2.7.11.17]
* CHRM2 (118091097): muscarinic acetylcholine receptor M2 [K04130]
* AVPR1A (118091119): vasopressin V1a receptor [K04226]
* 118091191: 1-phosphatidylinositol 4,5-bisphosphate phosphodiesterase zeta-1-like [K05861; EC 3.1.4.11]
* PLCZ1 (118091194): 1-phosphatidylinositol 4,5-bisphosphate phosphodiesterase zeta-1-like [K05861; EC 3.1.4.11]
* HGF (118091334): hepatocyte growth factor isoform X1 [K05460]
* CACNA1I (118091357): voltage-dependent T-type calcium channel subunit alpha-1I [K04856]
* 118091433: calmodulin-like [K02183]
* PDE1C (118091732): calcium/calmodulin-dependent 3',5'-cyclic nucleotide phosphodiesterase 1C isoform X1 [K13755; EC 3.1.4.17]
* MYLK (118091777): myosin light chain kinase, smooth muscle isoform X1 [K00907; EC 2.7.11.18]
* PLCD1 (118091831): 1-phosphatidylinositol 4,5-bisphosphate phosphodiesterase delta-1 isoform X1 [K05857; EC 3.1.4.11]
* NOS3 (118092264): nitric oxide synthase, endothelial isoform X1 [K13242; EC 1.14.13.39]
* HTR5A (118092332): 5-hydroxytryptamine receptor 5A [K04161]
* PDGFA (118092483): platelet-derived growth factor subunit A isoform X1 [K04359]
* CXCR4 (118092519): C-X-C chemokine receptor type 4 [K04189]
* CALML4 (118092532): calmodulin-like protein 4 [K02183]
* CACNA1H (118092541): voltage-dependent T-type calcium channel subunit alpha-1H [K04855]
* PRKCB (118092573): protein kinase C beta type isoform X1 [K19662; EC 2.7.11.13]
* GRIN2A (118092767): glutamate receptor ionotropic, NMDA 2A [K05209]
* ADCY9 (118092905): adenylate cyclase type 9 [K08049; EC 4.6.1.1]
* FGF7 (118092994): fibroblast growth factor 7 [K04358]
* NTRK3 (118093072): NT-3 growth factor receptor isoform X1 [K05101; EC 2.7.10.1]
* ADRB1 (118093408): beta-1 adrenergic receptor [K04141]
* AGTR1 (118093608): type-1 angiotensin II receptor [K04166]
* FGF8 (118093802): fibroblast growth factor 8 [K04358]
* PDE1A (118093850): calcium/calmodulin-dependent 3',5'-cyclic nucleotide phosphodiesterase 1A isoform X1 [K13755; EC 3.1.4.17]
* HTR2B (118094013): 5-hydroxytryptamine receptor 2B isoform X1 [K04157]
* ERBB2 (118094199): receptor tyrosine-protein kinase erbB-2 [K05083; EC 2.7.10.1]
* ATP2A1 (118094273): sarcoplasmic/endoplasmic reticulum calcium ATPase 1 isoform X1 [K05853; EC 7.2.2.10]
* 118094558: octopamine receptor-like [K04150]
* SPHK2 (118094565): sphingosine kinase 2 [K04718; EC 2.7.1.91]
* NTRK1 (118094598): high affinity nerve growth factor receptor isoform X1 [K03176; EC 2.7.10.1]
* PHKG2 (118094673): phosphorylase b kinase gamma catalytic chain, liver/testis isoform [K00871; EC 2.7.11.19]
* PRKCG (118094978): protein kinase C gamma type [K19663; EC 2.7.11.13]
* FGF21 (118095173): fibroblast growth factor 21 [K22429]
* HRC (118095175): sarcoplasmic reticulum histidine-rich calcium-binding protein [K23450]
* GRIN2D (118095395): glutamate receptor ionotropic, NMDA 2D [K05212]
* 118095662: plasma membrane calcium-transporting ATPase 1-like [K05850; EC 7.2.2.10]
* 118095717: T cell receptor alpha chain V region [K10784]
* PLCD3 (118095911): 1-phosphatidylinositol 4,5-bisphosphate phosphodiesterase delta-3 [K05857; EC 3.1.4.11]
* TACR2 (118096107): substance-K receptor [K04223]
* MCU (118096112): calcium uniporter protein, mitochondrial isoform X1 [K20858]
* PPP3CB (118096206): serine/threonine-protein phosphatase 2B catalytic subunit beta isoform isoform X1 [K04348; EC 3.1.3.16]
* PLCE1 (118096290): 1-phosphatidylinositol 4,5-bisphosphate phosphodiesterase epsilon-1 isoform X1 [K05860; EC 3.1.4.11]
* VDAC2 (118096309): voltage-dependent anion-selective channel protein 2 isoform X1 [K15040]
* FGF6 (118096313): fibroblast growth factor 6 [K04358]
* FGF23 (118096328): LOW QUALITY PROTEIN: fibroblast growth factor 23 [K22428]
* FGFR2 (118096357): fibroblast growth factor receptor 2 isoform X1 [K05093; EC 2.7.10.1]
* RET (118096361): proto-oncogene tyrosine-protein kinase receptor Ret isoform X1 [K05126; EC 2.7.10.1]
* PPIF (118096382): peptidyl-prolyl cis-trans isomerase F, mitochondrial [K09565; EC 5.2.1.8]
* CAMK2G (118096405): calcium/calmodulin-dependent protein kinase type II subunit gamma isoform X1 [K04515; EC 2.7.11.17]
* 118096469: D(1) dopamine receptor-like [K05840]
* FGFR3 (118096480): fibroblast growth factor receptor 3 isoform X1 [K05094; EC 2.7.10.1]
* 118096559: plasma membrane calcium-transporting ATPase 1-like [K05850; EC 7.2.2.10]
* HTR7 (118096567): 5-hydroxytryptamine receptor 7 [K04163]
* ERBB4 (118096713): receptor tyrosine-protein kinase erbB-4 isoform X1 [K05085; EC 2.7.10.1]
* CAMK2B (118096835): calcium/calmodulin-dependent protein kinase type II subunit beta isoform X1 [K04515; EC 2.7.11.17]
* ATP2A3 (118096852): sarcoplasmic\/endoplasmic reticulum calcium ATPase 3 [K05853; EC 7.2.2.10]
* ADRA1A (118096907): alpha-1A adrenergic receptor isoform X1 [K04135]
* P2RX5 (118096950): P2X purinoceptor 5 isoform X1 [K05219]
* 118096970: D(1) dopamine receptor-like [K05840]
* PHKG1 (118097034): phosphorylase b kinase gamma catalytic chain, skeletal muscle/heart isoform [K00871; EC 2.7.11.19]
* PPP3CC (118097100): serine/threonine-protein phosphatase 2B catalytic subunit gamma isoform isoform X1 [K04348; EC 3.1.3.16]
* ADORA2B (118097118): adenosine receptor A2b [K04267]
* ADRB3 (118097149): beta-3 adrenergic receptor isoform X1 [K04143]
* FGFR1 (118097182): fibroblast growth factor receptor 1 isoform X1 [K04362; EC 2.7.10.1]
* NOS2 (118097243): nitric oxide synthase, inducible [K13241; EC 1.14.13.39]
* ORAI2 (118097363): protein orai-2 [K16057]
* P2RX1 (118097364): P2X purinoceptor 1 isoform X1 [K05215]
* CACNA1F (118097569): voltage-dependent L-type calcium channel subunit alpha-1F [K04853]
* GRIN3A (118097790): glutamate receptor ionotropic, NMDA 3A [K05213]
* 118097814: neuronal acetylcholine receptor subunit alpha-7-like [K04809]
* MCOLN1 (118097908): mucolipin-1 isoform X1 [K04992]

[Compounds on the reference map, across all species]
ATP; NADH; Calcium cation; Diacylglycerol; 3',5'-Cyclic AMP; D-myo-Inositol 1,4,5-trisphosphate; Sodium cation; Sphingosine 1-phosphate; 1-Phosphatidyl-1D-myo-inositol 3,5-bisphosphate; Cyclic ADP-ribose; Nicotinic acid adenine dinucleotide phosphate

[Related pathways]
* MAPK signaling pathway; Phosphatidylinositol signaling system; Apoptosis
